One subsystem of Path2Models BMID000000142311, a genome-scale metabolic model of Francisella noatunensis subsp. orientalis (strain Toba 04): 15 reactions and 4 genes.
The model assigns no subsystems; reactions are grouped by the KEGG pathway of their KEGG reaction, so a group may be only a fragment of its pathway. Arrows are two-way because the pipeline did not curate directions.

1. R03898, EC 4.2.1.35
   H2O + citraconate(2-) <-> D-erythro-3-methylmalate(2-)  (intracellular)
   Genes: OOM_0038
   KEGG R03898

2. 2-Isopropylmalate hydro-lyase, EC 4.2.1.33
   (2S)-2-isopropylmalate(2-) <-> 2-isopropylmaleate(2-) + H2O  (intracellular)
   Genes: OOM_0038
   KEGG R03968

3. 3-Isopropylmalate hydro-lyase, EC 4.2.1.33
   (2R,3S)-3-isopropylmalate(2-) <-> 2-isopropylmaleate(2-) + H2O  (intracellular)
   Genes: OOM_0038
   KEGG R04001

4. 2,3-Dihydroxy-3-methylbutanoate hydro-lyase, EC 4.2.1.9
   2,3-dihydroxy-3-methylbutanoate <-> H2O + 3-methyl-2-oxobutanoate  (intracellular)
   Genes: OOM_1336
   KEGG R01209, R04441

5. L-Valine:2-oxoglutarate aminotransferase, EC 2.6.1.42, 2.6.1.6
   3-methyl-2-oxobutanoate + L-glutamate <-> L-valine zwitterion + 2-oxoglutarate  (intracellular)
   Genes: OOM_0041
   KEGG R01214

6. L-Isoleucine:2-oxoglutarate aminotransferase, EC 2.6.1.42, 2.6.1.67
   2-oxoglutarate + L-isoleucine zwitterion <-> (S)-3-methyl-2-oxovalerate + L-glutamate  (intracellular)
   Genes: OOM_0041
   KEGG R02199

7. (R)-2,3-Dihydroxy-3-methylpentanoate hydro-lyase, EC 4.2.1.9
   H2O + (S)-3-methyl-2-oxovalerate <-> (2R,3R)-2,3-dihydroxy-3-methylpentanoate  (intracellular)
   Genes: OOM_1336
   KEGG R05070

8. L-Isoleucine:NAD+ oxidoreductase(deaminating), EC 1.4.1.9
   H2O + L-isoleucine zwitterion + NAD(+) <-> H(+) + NADH(2-) + NH4(+) + (S)-3-methyl-2-oxovalerate  (intracellular)
   Genes: OOM_0041
   KEGG R02196

9. L-leucine:NAD+ oxidoreductase (deaminating), EC 1.4.1.9
   H(+) + NADH(2-) + NH4(+) + 4-methyl-2-oxopentanoate <-> L-leucine zwitterion + H2O + NAD(+)  (intracellular)
   Genes: OOM_0041
   KEGG R01088

10. L-Leucine:2-oxoglutarate aminotransferase, EC 2.6.1.42, 2.6.1.6, 2.6.1.67
   4-methyl-2-oxopentanoate + L-glutamate <-> L-leucine zwitterion + 2-oxoglutarate  (intracellular)
   Genes: OOM_0041
   KEGG R01090

11. L-Valine:NAD+ oxidoreductase(deaminating), EC 1.4.1.23, 1.4.1.9
   H(+) + NADH(2-) + NH4(+) + 3-methyl-2-oxobutanoate <-> L-valine zwitterion + H2O + NAD(+)  (intracellular)
   Genes: OOM_0041
   KEGG R01434

12. L-Valine:pyruvate aminotransferase, EC 2.6.1.66
   3-methyl-2-oxobutanoate + L-alanine zwitterion <-> L-valine zwitterion + pyruvate  (intracellular)
   Genes: OOM_0041
   KEGG R01215

13. pyruvate:2-oxobutanoate acetaldehydetransferase (decarboxylating), EC 2.2.1.6, 4.1.3.18
   H(+) + 2-oxobutanoate + pyruvate <-> (S)-2-hydroxy-2-ethyl-3-oxobutanoate + CO(2)  (intracellular)
   Genes: OOM_1339
   KEGG R08648

14. pyruvate:pyruvate acetaldehydetransferase (decarboxylating), EC 2.2.1.6, 4.1.3.18
   H(+) + 2 pyruvate <-> CO(2) + 2-acetyllactate  (intracellular)
   Genes: OOM_1339
   KEGG R00006, R00226

15. (R)-2-Methylmalate hydro-lyase, EC 4.2.1.35
   H2O + citraconate(2-) <-> D-citramalate(2-)  (intracellular)
   Genes: OOM_0038
   KEGG R03896

Genes: OOM_0041, OOM_0038, OOM_1336, OOM_1339

Subsystem: Valine, leucine and isoleucine biosynthesis